Hypericibacter-adhaerens (paromita98/RECONSTRUCTION-OF-GENOME-SCALE-METABOLIC-MODEL): bisabolene biosynthesis (engineered)
Organism: Hypericibacter adhaerens
4 reactions.

1. Isopentenyl-diphosphate delta3-delta2-isomerase, EC 5.3.3.2
   Isopentenyldiphosphate <=> DMAPP  (cytosol)

2. Dimethylallyl-diphosphate:isopentenyl-diphosphate, EC 2.5.1.1
   Isopentenyldiphosphate + DMAPP <=> PPi + H+ + Geranyldiphosphate  (cytosol)

3. Geranyl-diphosphate:isopentenyl-diphosphate geranyltrans-transferase, EC 2.5.1.10
   Isopentenyldiphosphate + Geranyldiphosphate => PPi + H+ + Farnesyldiphosphate  (cytosol)

4. Isopentenyl phosphate isomerase, EC 5.3.3.2
   Isopentenyl phosphate <=> DMAP  (cytosol)